Isopentenyl diphosphate biosynthesis via mevalonate pathway in Ginkgo biloba

Class: Isoprenoid biosynthesis. Proteins placed by automatic annotation (unreviewed entries).

Sub-pathway: isopentenyl diphosphate from (R)-mevalonate
Step 1 of 3: mevalonate kinase (EC 2.7.1.36). Genes: MVK (A0A1S6KJR4)
  (R)-mevalonate + ATP = (R)-5-phosphomevalonate + ADP + H(+) [RHEA:17065]

Not placed at a step:
Other members. Genes: PMK (A0A346QPQ2)
